One carbon pool by folate in Lentilactobacillus otakiensis DSM 19908 = JCM 15040
Subsystem of Lactobacillus otakiensis DSM 19908 = JCM 15040 (Tjmoutinho/Lactobacillus), a genome-scale metabolic model of Lentilactobacillus otakiensis DSM 19908 = JCM 15040. It holds 11 reactions and 9 genes.
The model file names no subsystems; reactions are grouped by the subsystem or pathway that their identifiers have in BiGG, VMH, KEGG or MetaCyc, so a group may be only a fragment of its pathway.

- NADP + 5-Methyltetrahydrofolate ⇌ NADPH + H+ + 5-10-Methylenetetrahydrofolate in the cytosol. 5-methyltetrahydrofolate:NADP+ oxidoreductase (EC 1.5.1.20), encoded by 1423780_._3_._peg_._1859 or 1423780_._3_._peg_._1860.
- NADP + 5-10-Methylenetetrahydrofolate ⇌ NADPH + 5-10-Methenyltetrahydrofolate in the cytosol. 5,10-methylenetetrahydrofolate:NADP+ oxidoreductase (EC 1.5.1.5), encoded by 1423780_._3_._peg_._451 and 1423780_._3_._peg_._451.
- H2O + 5-10-Methenyltetrahydrofolate ⇌ H+ + 10-Formyltetrahydrofolate in the cytosol. 5,10-Methenyltetrahydrofolate 5-hydrolase(decyclizing) (EC 3.5.4.9), encoded by (1423780_._3_._peg_._549 or 1423780_._3_._peg_._550) or (1423780_._3_._peg_._451 and 1423780_._3_._peg_._451).
- ATP + Formate + Tetrahydrofolate ⇌ ADP + Phosphate + 10-Formyltetrahydrofolate in the cytosol. Formate:tetrahydrofolate ligase (ADP-forming) (EC 6.3.4.3), encoded by 1423780_._3_._peg_._549 or 1423780_._3_._peg_._550.
- 2 H+ + Tetrahydrofolate + N-Formyl-GAR ⇌ H2O + 5-10-Methenyltetrahydrofolate + GAR in the cytosol. rxn03005 (EC 2.1.2.2), encoded by 1423780_._3_._peg_._1908.
- H2O + 5-10-Methenyltetrahydrofolate ⇌ H+ + 5-Formyltetrahydrofolate in the cytosol. S-Aminomethyldihydrolipoylprotein:(6S)-tetrahydrofolate aminomethyltransferase (ammonia-forming) (EC 2.1.2.10), encoded by 1423780_._3_._peg_._1908.
- L-Glutamate + 5-Formyltetrahydrofolate ⇌ H+ + Tetrahydrofolate + N-Formyl-L-glutamate in the cytosol. 5-Formyltetrahydrofolate:L-glutamate N-formiminotransferase (EC 2.1.2.5), encoded by 1423780_._3_._peg_._470.
- NADP + Tetrahydrofolate ⇌ NADPH + H+ + Dihydrofolate in the cytosol. 5,6,7,8-Tetrahydrofolate:NADP+ oxidoreductase (EC 1.5.1.3), encoded by 1423780_._3_._peg_._601.
- NADP + Dihydrofolate ⇌ NADPH + H+ + Folate in the cytosol. Dihydrofolate:NADP+ oxidoreductase (EC 1.5.1.3), encoded by 1423780_._3_._peg_._601.
- ATP + 5-Formyltetrahydrofolate → ADP + Phosphate + 5-10-Methenyltetrahydrofolate in the cytosol. 5-Formyltetrahydrofolate cyclo-ligase (ADP-forming) (EC 6.3.3.2), encoded by 1423780_._3_._peg_._430.
- NAD + 5-Methyltetrahydrofolate ⇌ NADH + H+ + 5-10-Methylenetetrahydrofolate in the cytosol. 5-methyltetrahydrofolate:NAD+ oxidoreductase (EC 1.5.1.20), encoded by 1423780_._3_._peg_._1859 or 1423780_._3_._peg_._1860.

Genes: 1423780_._3_._peg_._1859, 1423780_._3_._peg_._1860, 1423780_._3_._peg_._451, 1423780_._3_._peg_._470, 1423780_._3_._peg_._549, 1423780_._3_._peg_._550, 1423780_._3_._peg_._430, 1423780_._3_._peg_._1908, 1423780_._3_._peg_._601